Sulfur relay system - Thomasclavelia ramosa
KEGG pathway erm04122
Organism: Thomasclavelia ramosa (Prokaryotes > Bacteria > other Bacillota > Thomasclavelia)
Genes are placed on KEGG's reference pathway by orthology. The organism may not use every step.
Class: Genetic Information Processing > Folding, sorting and degradation

Genes:
* mnmA (EYR00_06780): tRNA 2-thiouridine(34) synthase MnmA [K00566; EC 2.8.1.13]
* thiI (EYR00_07215): tRNA 4-thiouridine(8) synthase ThiI [K03151; EC 2.8.1.4]
